L-proline biosynthesis in Halanaerobium salsuginis

Class: Amino-acid biosynthesis. Proteins placed by automatic annotation (unreviewed entries).

Sub-pathway: L-glutamate 5-semialdehyde from L-glutamate
Step 1 of 2: glutamate 5-kinase (EC 2.7.2.11). Genes: proB (SAMN02983006_00986, A0A1I4H6C4)
  L-glutamate + ATP = L-glutamyl 5-phosphate + ADP [RHEA:14877]
Step 2 of 2: glutamate-5-semialdehyde dehydrogenase (EC 1.2.1.41). Genes: proA (SAMN02983006_00987, A0A1I4H928)
  L-glutamate 5-semialdehyde + phosphate + NADP(+) = L-glutamyl 5-phosphate + NADPH + H(+) [RHEA:19541]

Sub-pathway: L-proline from L-glutamate 5-semialdehyde
Step 1 of 1: pyrroline-5-carboxylate reductase (EC 1.5.1.2). Genes: proC (SAMN02983006_00988, A0A1I4H6M4)
  L-proline + NAD(+) = (S)-1-pyrroline-5-carboxylate + NADH + 2 H(+) [RHEA:14105]
  L-proline + NADP(+) = (S)-1-pyrroline-5-carboxylate + NADPH + 2 H(+) [RHEA:14109]
